ecMitoYeast_batch (mitoYeast-GEM): Reactions with no subsystem (part 6 of 34)
Organism: Saccharomyces cerevisiae S288C
4698 reactions and 1182 genes.

690. holo_prot_P06168 translocation
   14.92 ATP [mitochondrion] + 14.92 H2O [mitochondrion] + 7.2 PMF [mitochondrial intermembrane space] + holo_prot_P06168 [cytoplasm] + 0.0047081 holo_prot_P40051 [mitochondrion] + 0.0047081 holo_prot_P10507 [mitochondrion] + 0.0047081 holo_prot_P11914 [mitochondrion] + 0.0119136 holo_prot_P0CS90 [mitochondrion] + 0.0238272 holo_prot_P38523 [mitochondrion] + 0.0119136 holo_prot_P42949 [mitochondrion] + 0.0119136 holo_prot_Q01852 [mitochondrion] + 0.0119136 holo_prot_Q07914 [mitochondrion] + 0.0119136 holo_prot_P32897 [mitochondrial membrane] + 0.0119136 holo_prot_P39515 [mitochondrial membrane] + 0.0119136 holo_prot_P53220 [mitochondrial membrane] + 0.0119136 holo_prot_Q02776 [mitochondrial membrane] + 0.00497222 holo_prot_P07213 [mitochondrial outer membrane] + 0.00994444 holo_prot_P23644 [mitochondrial outer membrane] + 0.00994444 holo_prot_P33448 [mitochondrial outer membrane] + 0.00497222 holo_prot_P35180 [mitochondrial outer membrane] + 0.00994444 holo_prot_P49334 [mitochondrial outer membrane] + 0.00994444 holo_prot_P53507 [mitochondrial outer membrane] + 0.00994444 holo_prot_P80967 [mitochondrial outer membrane] => 14.92 ADP [mitochondrion] + 14.92 H+ [mitochondrion] + 14.92 phosphate [mitochondrion] + 7.2 PMF [mitochondrion] + prot_presequence [mitochondrion] + holo_prot_P06168 [mitochondrion]
   Genes: TOM5 [YPR133W-A] and TOM6 [YOR045W] and TOM7 [YNL070W] and TOM20 [YGR082W] and TOM22 [YNL131W] and TOM40 [YMR203W] and TOM70 [YNL121C] and TIM17 [YJL143W] and TIM21 [YGR033C] and TIM23 [YNR017W] and TIM50 [YPL063W] and TIM44 [YIL022W] and PAM16 [YJL104W] and PAM18 [YLR008C] and SSC1 [YJR045C] and MGE1 [YOR232W] and MAS1 [YLR163C] and MAS2 [YHR024C] and ICP55 [YER078C] and ILV5 [YLR355C]

691. holo_prot_P06208 translocation
   24.08 ATP [mitochondrion] + 24.08 H2O [mitochondrion] + 9.9 PMF [mitochondrial intermembrane space] + holo_prot_P06208 [cytoplasm] + 0.0047081 holo_prot_P10507 [mitochondrion] + 0.0047081 holo_prot_P11914 [mitochondrion] + 0.0119136 holo_prot_P0CS90 [mitochondrion] + 0.0238272 holo_prot_P38523 [mitochondrion] + 0.0119136 holo_prot_P42949 [mitochondrion] + 0.0119136 holo_prot_Q01852 [mitochondrion] + 0.0119136 holo_prot_Q07914 [mitochondrion] + 0.0119136 holo_prot_P32897 [mitochondrial membrane] + 0.0119136 holo_prot_P39515 [mitochondrial membrane] + 0.0119136 holo_prot_P53220 [mitochondrial membrane] + 0.0119136 holo_prot_Q02776 [mitochondrial membrane] + 0.00497222 holo_prot_P07213 [mitochondrial outer membrane] + 0.00994444 holo_prot_P23644 [mitochondrial outer membrane] + 0.00994444 holo_prot_P33448 [mitochondrial outer membrane] + 0.00497222 holo_prot_P35180 [mitochondrial outer membrane] + 0.00994444 holo_prot_P49334 [mitochondrial outer membrane] + 0.00994444 holo_prot_P53507 [mitochondrial outer membrane] + 0.00994444 holo_prot_P80967 [mitochondrial outer membrane] => 24.08 ADP [mitochondrion] + 24.08 H+ [mitochondrion] + 24.08 phosphate [mitochondrion] + 9.9 PMF [mitochondrion] + prot_presequence [mitochondrion] + holo_prot_P06208 [mitochondrion]
   Genes: TOM5 [YPR133W-A] and TOM6 [YOR045W] and TOM7 [YNL070W] and TOM20 [YGR082W] and TOM22 [YNL131W] and TOM40 [YMR203W] and TOM70 [YNL121C] and TIM17 [YJL143W] and TIM21 [YGR033C] and TIM23 [YNR017W] and TIM50 [YPL063W] and TIM44 [YIL022W] and PAM16 [YJL104W] and PAM18 [YLR008C] and SSC1 [YJR045C] and MGE1 [YOR232W] and MAS1 [YLR163C] and MAS2 [YHR024C] and LEU4 [YNL104C]

692. apo_prot_P07143 translocation
   2.7 PMF [mitochondrial intermembrane space] + apo_prot_P07143 [cytoplasm] + 0.0047081 holo_prot_P40051 [mitochondrion] + 0.0047081 holo_prot_P10507 [mitochondrion] + 0.0047081 holo_prot_P11914 [mitochondrion] + 0.0119136 holo_prot_P32897 [mitochondrial membrane] + 0.0119136 holo_prot_P39515 [mitochondrial membrane] + 0.0119136 holo_prot_P53220 [mitochondrial membrane] + 0.0119136 holo_prot_Q02776 [mitochondrial membrane] + 0.00497222 holo_prot_P07213 [mitochondrial outer membrane] + 0.00994444 holo_prot_P23644 [mitochondrial outer membrane] + 0.00994444 holo_prot_P33448 [mitochondrial outer membrane] + 0.00497222 holo_prot_P35180 [mitochondrial outer membrane] + 0.00994444 holo_prot_P49334 [mitochondrial outer membrane] + 0.00994444 holo_prot_P53507 [mitochondrial outer membrane] + 0.00994444 holo_prot_P80967 [mitochondrial outer membrane] => 2.7 PMF [mitochondrion] + apo_prot_P07143 [mitochondrial membrane] + prot_presequence [mitochondrion]
   Genes: TOM5 [YPR133W-A] and TOM6 [YOR045W] and TOM7 [YNL070W] and TOM20 [YGR082W] and TOM22 [YNL131W] and TOM40 [YMR203W] and TOM70 [YNL121C] and TIM17 [YJL143W] and TIM21 [YGR033C] and TIM23 [YNR017W] and TIM50 [YPL063W] and MAS1 [YLR163C] and MAS2 [YHR024C] and ICP55 [YER078C] and CYT1 [YOR065W]

693. prot_P07143_modification_mm
   heme a [mitochondrion] + apo_prot_P07143 [mitochondrial membrane] + 4.14594e-08 holo_prot_P38909 [mitochondrial membrane] + 4.14594e-08 holo_prot_Q00873 [mitochondrial membrane] => holo_prot_P07143 [mitochondrial membrane]
   Genes: CYT2 [YKL087C] and CYC2 [YOR037W]

694. holo_prot_P07236 translocation
   17.4 ATP [mitochondrion] + 17.4 H2O [mitochondrion] + 4.5 PMF [mitochondrial intermembrane space] + holo_prot_P07236 [cytoplasm] + 0.0047081 holo_prot_P10507 [mitochondrion] + 0.0047081 holo_prot_P11914 [mitochondrion] + 0.0047081 holo_prot_P35999 [mitochondrion] + 0.0119136 holo_prot_P0CS90 [mitochondrion] + 0.0238272 holo_prot_P38523 [mitochondrion] + 0.0119136 holo_prot_P42949 [mitochondrion] + 0.0119136 holo_prot_Q01852 [mitochondrion] + 0.0119136 holo_prot_Q07914 [mitochondrion] + 0.0119136 holo_prot_P32897 [mitochondrial membrane] + 0.0119136 holo_prot_P39515 [mitochondrial membrane] + 0.0119136 holo_prot_P53220 [mitochondrial membrane] + 0.0119136 holo_prot_Q02776 [mitochondrial membrane] + 0.00497222 holo_prot_P07213 [mitochondrial outer membrane] + 0.00994444 holo_prot_P23644 [mitochondrial outer membrane] + 0.00994444 holo_prot_P33448 [mitochondrial outer membrane] + 0.00497222 holo_prot_P35180 [mitochondrial outer membrane] + 0.00994444 holo_prot_P49334 [mitochondrial outer membrane] + 0.00994444 holo_prot_P53507 [mitochondrial outer membrane] + 0.00994444 holo_prot_P80967 [mitochondrial outer membrane] => 17.4 ADP [mitochondrion] + 17.4 H+ [mitochondrion] + 17.4 phosphate [mitochondrion] + 4.5 PMF [mitochondrion] + prot_presequence [mitochondrion] + holo_prot_P07236 [mitochondrion]
   Genes: TOM5 [YPR133W-A] and TOM6 [YOR045W] and TOM7 [YNL070W] and TOM20 [YGR082W] and TOM22 [YNL131W] and TOM40 [YMR203W] and TOM70 [YNL121C] and TIM17 [YJL143W] and TIM21 [YGR033C] and TIM23 [YNR017W] and TIM50 [YPL063W] and TIM44 [YIL022W] and PAM16 [YJL104W] and PAM18 [YLR008C] and SSC1 [YJR045C] and MGE1 [YOR232W] and MAS1 [YLR163C] and MAS2 [YHR024C] and OCT1 [YKL134C] and MST1 [YKL194C]

695. holo_prot_P07246 translocation
   14.04 ATP [mitochondrion] + 14.04 H2O [mitochondrion] + 4.5 PMF [mitochondrial intermembrane space] + holo_prot_P07246 [cytoplasm] + 0.0047081 holo_prot_P10507 [mitochondrion] + 0.0047081 holo_prot_P11914 [mitochondrion] + 0.0119136 holo_prot_P0CS90 [mitochondrion] + 0.0238272 holo_prot_P38523 [mitochondrion] + 0.0119136 holo_prot_P42949 [mitochondrion] + 0.0119136 holo_prot_Q01852 [mitochondrion] + 0.0119136 holo_prot_Q07914 [mitochondrion] + 0.0119136 holo_prot_P32897 [mitochondrial membrane] + 0.0119136 holo_prot_P39515 [mitochondrial membrane] + 0.0119136 holo_prot_P53220 [mitochondrial membrane] + 0.0119136 holo_prot_Q02776 [mitochondrial membrane] + 0.00497222 holo_prot_P07213 [mitochondrial outer membrane] + 0.00994444 holo_prot_P23644 [mitochondrial outer membrane] + 0.00994444 holo_prot_P33448 [mitochondrial outer membrane] + 0.00497222 holo_prot_P35180 [mitochondrial outer membrane] + 0.00994444 holo_prot_P49334 [mitochondrial outer membrane] + 0.00994444 holo_prot_P53507 [mitochondrial outer membrane] + 0.00994444 holo_prot_P80967 [mitochondrial outer membrane] => 14.04 ADP [mitochondrion] + 14.04 H+ [mitochondrion] + 14.04 phosphate [mitochondrion] + 4.5 PMF [mitochondrion] + prot_presequence [mitochondrion] + holo_prot_P07246 [mitochondrion]
   Genes: TOM5 [YPR133W-A] and TOM6 [YOR045W] and TOM7 [YNL070W] and TOM20 [YGR082W] and TOM22 [YNL131W] and TOM40 [YMR203W] and TOM70 [YNL121C] and TIM17 [YJL143W] and TIM21 [YGR033C] and TIM23 [YNR017W] and TIM50 [YPL063W] and TIM44 [YIL022W] and PAM16 [YJL104W] and PAM18 [YLR008C] and SSC1 [YJR045C] and MGE1 [YOR232W] and MAS1 [YLR163C] and MAS2 [YHR024C] and ADH3 [YMR083W]

696. holo_prot_P07251 translocation
   20.4 ATP [mitochondrion] + 20.4 H2O [mitochondrion] + 5.4 PMF [mitochondrial intermembrane space] + holo_prot_P07251 [cytoplasm] + 0.0047081 holo_prot_P10507 [mitochondrion] + 0.0047081 holo_prot_P11914 [mitochondrion] + 0.0119136 holo_prot_P0CS90 [mitochondrion] + 0.0238272 holo_prot_P38523 [mitochondrion] + 0.0119136 holo_prot_P42949 [mitochondrion] + 0.0119136 holo_prot_Q01852 [mitochondrion] + 0.0119136 holo_prot_Q07914 [mitochondrion] + 0.0119136 holo_prot_P32897 [mitochondrial membrane] + 0.0119136 holo_prot_P39515 [mitochondrial membrane] + 0.0119136 holo_prot_P53220 [mitochondrial membrane] + 0.0119136 holo_prot_Q02776 [mitochondrial membrane] + 0.00497222 holo_prot_P07213 [mitochondrial outer membrane] + 0.00994444 holo_prot_P23644 [mitochondrial outer membrane] + 0.00994444 holo_prot_P33448 [mitochondrial outer membrane] + 0.00497222 holo_prot_P35180 [mitochondrial outer membrane] + 0.00994444 holo_prot_P49334 [mitochondrial outer membrane] + 0.00994444 holo_prot_P53507 [mitochondrial outer membrane] + 0.00994444 holo_prot_P80967 [mitochondrial outer membrane] => 20.4 ADP [mitochondrion] + 20.4 H+ [mitochondrion] + 20.4 phosphate [mitochondrion] + 5.4 PMF [mitochondrion] + prot_presequence [mitochondrion] + holo_prot_P07251 [mitochondrial membrane]
   Genes: TOM5 [YPR133W-A] and TOM6 [YOR045W] and TOM7 [YNL070W] and TOM20 [YGR082W] and TOM22 [YNL131W] and TOM40 [YMR203W] and TOM70 [YNL121C] and TIM17 [YJL143W] and TIM21 [YGR033C] and TIM23 [YNR017W] and TIM50 [YPL063W] and TIM44 [YIL022W] and PAM16 [YJL104W] and PAM18 [YLR008C] and SSC1 [YJR045C] and MGE1 [YOR232W] and MAS1 [YLR163C] and MAS2 [YHR024C] and ATP1 [YBL099W]

697. holo_prot_P07255 translocation
   2.7 PMF [mitochondrial intermembrane space] + holo_prot_P07255 [cytoplasm] + 0.0047081 holo_prot_P10507 [mitochondrion] + 0.0047081 holo_prot_P11914 [mitochondrion] + 0.0119136 holo_prot_P32897 [mitochondrial membrane] + 0.0119136 holo_prot_P39515 [mitochondrial membrane] + 0.0119136 holo_prot_P53220 [mitochondrial membrane] + 0.0119136 holo_prot_Q02776 [mitochondrial membrane] + 0.00497222 holo_prot_P07213 [mitochondrial outer membrane] + 0.00994444 holo_prot_P23644 [mitochondrial outer membrane] + 0.00994444 holo_prot_P33448 [mitochondrial outer membrane] + 0.00497222 holo_prot_P35180 [mitochondrial outer membrane] + 0.00994444 holo_prot_P49334 [mitochondrial outer membrane] + 0.00994444 holo_prot_P53507 [mitochondrial outer membrane] + 0.00994444 holo_prot_P80967 [mitochondrial outer membrane] => 2.7 PMF [mitochondrion] + prot_presequence [mitochondrion] + holo_prot_P07255 [mitochondrial membrane]
   Genes: TOM5 [YPR133W-A] and TOM6 [YOR045W] and TOM7 [YNL070W] and TOM20 [YGR082W] and TOM22 [YNL131W] and TOM40 [YMR203W] and TOM70 [YNL121C] and TIM17 [YJL143W] and TIM21 [YGR033C] and TIM23 [YNR017W] and TIM50 [YPL063W] and MAS1 [YLR163C] and MAS2 [YHR024C] and COX9 [YDL067C]

698. holo_prot_P07256 translocation
   17.56 ATP [mitochondrion] + 17.56 H2O [mitochondrion] + 0.9 PMF [mitochondrial intermembrane space] + holo_prot_P07256 [cytoplasm] + 0.0047081 holo_prot_P40051 [mitochondrion] + 0.0047081 holo_prot_P10507 [mitochondrion] + 0.0047081 holo_prot_P11914 [mitochondrion] + 0.0119136 holo_prot_P0CS90 [mitochondrion] + 0.0238272 holo_prot_P38523 [mitochondrion] + 0.0119136 holo_prot_P42949 [mitochondrion] + 0.0119136 holo_prot_Q01852 [mitochondrion] + 0.0119136 holo_prot_Q07914 [mitochondrion] + 0.0119136 holo_prot_P32897 [mitochondrial membrane] + 0.0119136 holo_prot_P39515 [mitochondrial membrane] + 0.0119136 holo_prot_P53220 [mitochondrial membrane] + 0.0119136 holo_prot_Q02776 [mitochondrial membrane] + 0.00497222 holo_prot_P07213 [mitochondrial outer membrane] + 0.00994444 holo_prot_P23644 [mitochondrial outer membrane] + 0.00994444 holo_prot_P33448 [mitochondrial outer membrane] + 0.00497222 holo_prot_P35180 [mitochondrial outer membrane] + 0.00994444 holo_prot_P49334 [mitochondrial outer membrane] + 0.00994444 holo_prot_P53507 [mitochondrial outer membrane] + 0.00994444 holo_prot_P80967 [mitochondrial outer membrane] => 17.56 ADP [mitochondrion] + 17.56 H+ [mitochondrion] + 17.56 phosphate [mitochondrion] + 0.9 PMF [mitochondrion] + prot_presequence [mitochondrion] + holo_prot_P07256 [mitochondrial membrane]
   Genes: TOM5 [YPR133W-A] and TOM6 [YOR045W] and TOM7 [YNL070W] and TOM20 [YGR082W] and TOM22 [YNL131W] and TOM40 [YMR203W] and TOM70 [YNL121C] and TIM17 [YJL143W] and TIM21 [YGR033C] and TIM23 [YNR017W] and TIM50 [YPL063W] and TIM44 [YIL022W] and PAM16 [YJL104W] and PAM18 [YLR008C] and SSC1 [YJR045C] and MGE1 [YOR232W] and MAS1 [YLR163C] and MAS2 [YHR024C] and ICP55 [YER078C] and COR1 [YBL045C]

699. holo_prot_P07257 translocation
   2.7 PMF [mitochondrial intermembrane space] + holo_prot_P07257 [cytoplasm] + 0.0047081 holo_prot_P40051 [mitochondrion] + 0.0047081 holo_prot_P10507 [mitochondrion] + 0.0047081 holo_prot_P11914 [mitochondrion] + 0.0119136 holo_prot_P32897 [mitochondrial membrane] + 0.0119136 holo_prot_P39515 [mitochondrial membrane] + 0.0119136 holo_prot_P53220 [mitochondrial membrane] + 0.0119136 holo_prot_Q02776 [mitochondrial membrane] + 0.00497222 holo_prot_P07213 [mitochondrial outer membrane] + 0.00994444 holo_prot_P23644 [mitochondrial outer membrane] + 0.00994444 holo_prot_P33448 [mitochondrial outer membrane] + 0.00497222 holo_prot_P35180 [mitochondrial outer membrane] + 0.00994444 holo_prot_P49334 [mitochondrial outer membrane] + 0.00994444 holo_prot_P53507 [mitochondrial outer membrane] + 0.00994444 holo_prot_P80967 [mitochondrial outer membrane] => 2.7 PMF [mitochondrion] + prot_presequence [mitochondrion] + holo_prot_P07257 [mitochondrial membrane]
   Genes: TOM5 [YPR133W-A] and TOM6 [YOR045W] and TOM7 [YNL070W] and TOM20 [YGR082W] and TOM22 [YNL131W] and TOM40 [YMR203W] and TOM70 [YNL121C] and TIM17 [YJL143W] and TIM21 [YGR033C] and TIM23 [YNR017W] and TIM50 [YPL063W] and MAS1 [YLR163C] and MAS2 [YHR024C] and ICP55 [YER078C] and QCR2 [YPR191W]

700. holo_prot_P07263 translocation
   21 ATP [mitochondrion] + 21 H2O [mitochondrion] + 0.9 PMF [mitochondrial intermembrane space] + holo_prot_P07263 [cytoplasm] + 0.0047081 holo_prot_P10507 [mitochondrion] + 0.0047081 holo_prot_P11914 [mitochondrion] + 0.0119136 holo_prot_P0CS90 [mitochondrion] + 0.0238272 holo_prot_P38523 [mitochondrion] + 0.0119136 holo_prot_P42949 [mitochondrion] + 0.0119136 holo_prot_Q01852 [mitochondrion] + 0.0119136 holo_prot_Q07914 [mitochondrion] + 0.0119136 holo_prot_P32897 [mitochondrial membrane] + 0.0119136 holo_prot_P39515 [mitochondrial membrane] + 0.0119136 holo_prot_P53220 [mitochondrial membrane] + 0.0119136 holo_prot_Q02776 [mitochondrial membrane] + 0.00497222 holo_prot_P07213 [mitochondrial outer membrane] + 0.00994444 holo_prot_P23644 [mitochondrial outer membrane] + 0.00994444 holo_prot_P33448 [mitochondrial outer membrane] + 0.00497222 holo_prot_P35180 [mitochondrial outer membrane] + 0.00994444 holo_prot_P49334 [mitochondrial outer membrane] + 0.00994444 holo_prot_P53507 [mitochondrial outer membrane] + 0.00994444 holo_prot_P80967 [mitochondrial outer membrane] => 21 ADP [mitochondrion] + 21 H+ [mitochondrion] + 21 phosphate [mitochondrion] + 0.9 PMF [mitochondrion] + prot_presequence [mitochondrion] + holo_prot_P07263 [mitochondrion]
   Genes: TOM5 [YPR133W-A] and TOM6 [YOR045W] and TOM7 [YNL070W] and TOM20 [YGR082W] and TOM22 [YNL131W] and TOM40 [YMR203W] and TOM70 [YNL121C] and TIM17 [YJL143W] and TIM21 [YGR033C] and TIM23 [YNR017W] and TIM50 [YPL063W] and TIM44 [YIL022W] and PAM16 [YJL104W] and PAM18 [YLR008C] and SSC1 [YJR045C] and MGE1 [YOR232W] and MAS1 [YLR163C] and MAS2 [YHR024C] and HTS1 [YPR033C]

701. holo_prot_P07275 translocation
   22.36 ATP [mitochondrion] + 22.36 H2O [mitochondrion] + 1.8 PMF [mitochondrial intermembrane space] + holo_prot_P07275 [cytoplasm] + 0.0047081 holo_prot_P40051 [mitochondrion] + 0.0047081 holo_prot_P10507 [mitochondrion] + 0.0047081 holo_prot_P11914 [mitochondrion] + 0.0119136 holo_prot_P0CS90 [mitochondrion] + 0.0238272 holo_prot_P38523 [mitochondrion] + 0.0119136 holo_prot_P42949 [mitochondrion] + 0.0119136 holo_prot_Q01852 [mitochondrion] + 0.0119136 holo_prot_Q07914 [mitochondrion] + 0.0119136 holo_prot_P32897 [mitochondrial membrane] + 0.0119136 holo_prot_P39515 [mitochondrial membrane] + 0.0119136 holo_prot_P53220 [mitochondrial membrane] + 0.0119136 holo_prot_Q02776 [mitochondrial membrane] + 0.00497222 holo_prot_P07213 [mitochondrial outer membrane] + 0.00994444 holo_prot_P23644 [mitochondrial outer membrane] + 0.00994444 holo_prot_P33448 [mitochondrial outer membrane] + 0.00497222 holo_prot_P35180 [mitochondrial outer membrane] + 0.00994444 holo_prot_P49334 [mitochondrial outer membrane] + 0.00994444 holo_prot_P53507 [mitochondrial outer membrane] + 0.00994444 holo_prot_P80967 [mitochondrial outer membrane] => 22.36 ADP [mitochondrion] + 22.36 H+ [mitochondrion] + 22.36 phosphate [mitochondrion] + 1.8 PMF [mitochondrion] + prot_presequence [mitochondrion] + holo_prot_P07275 [mitochondrion]
   Genes: TOM5 [YPR133W-A] and TOM6 [YOR045W] and TOM7 [YNL070W] and TOM20 [YGR082W] and TOM22 [YNL131W] and TOM40 [YMR203W] and TOM70 [YNL121C] and TIM17 [YJL143W] and TIM21 [YGR033C] and TIM23 [YNR017W] and TIM50 [YPL063W] and TIM44 [YIL022W] and PAM16 [YJL104W] and PAM18 [YLR008C] and SSC1 [YJR045C] and MGE1 [YOR232W] and MAS1 [YLR163C] and MAS2 [YHR024C] and ICP55 [YER078C] and PUT2 [YHR037W]

702. holo_prot_P07342 translocation
   25.72 ATP [mitochondrion] + 25.72 H2O [mitochondrion] + 3.6 PMF [mitochondrial intermembrane space] + holo_prot_P07342 [cytoplasm] + 0.0047081 holo_prot_P10507 [mitochondrion] + 0.0047081 holo_prot_P11914 [mitochondrion] + 0.0047081 holo_prot_P35999 [mitochondrion] + 0.0119136 holo_prot_P0CS90 [mitochondrion] + 0.0238272 holo_prot_P38523 [mitochondrion] + 0.0119136 holo_prot_P42949 [mitochondrion] + 0.0119136 holo_prot_Q01852 [mitochondrion] + 0.0119136 holo_prot_Q07914 [mitochondrion] + 0.0119136 holo_prot_P32897 [mitochondrial membrane] + 0.0119136 holo_prot_P39515 [mitochondrial membrane] + 0.0119136 holo_prot_P53220 [mitochondrial membrane] + 0.0119136 holo_prot_Q02776 [mitochondrial membrane] + 0.00497222 holo_prot_P07213 [mitochondrial outer membrane] + 0.00994444 holo_prot_P23644 [mitochondrial outer membrane] + 0.00994444 holo_prot_P33448 [mitochondrial outer membrane] + 0.00497222 holo_prot_P35180 [mitochondrial outer membrane] + 0.00994444 holo_prot_P49334 [mitochondrial outer membrane] + 0.00994444 holo_prot_P53507 [mitochondrial outer membrane] + 0.00994444 holo_prot_P80967 [mitochondrial outer membrane] => 25.72 ADP [mitochondrion] + 25.72 H+ [mitochondrion] + 25.72 phosphate [mitochondrion] + 3.6 PMF [mitochondrion] + prot_presequence [mitochondrion] + holo_prot_P07342 [mitochondrion]
   Genes: TOM5 [YPR133W-A] and TOM6 [YOR045W] and TOM7 [YNL070W] and TOM20 [YGR082W] and TOM22 [YNL131W] and TOM40 [YMR203W] and TOM70 [YNL121C] and TIM17 [YJL143W] and TIM21 [YGR033C] and TIM23 [YNR017W] and TIM50 [YPL063W] and TIM44 [YIL022W] and PAM16 [YJL104W] and PAM18 [YLR008C] and SSC1 [YJR045C] and MGE1 [YOR232W] and MAS1 [YLR163C] and MAS2 [YHR024C] and OCT1 [YKL134C] and ILV2 [YMR108W]

703. holo_prot_P07806 translocation
   42.08 ATP [mitochondrion] + 42.08 H2O [mitochondrion] + 5.4 PMF [mitochondrial intermembrane space] + holo_prot_P07806 [cytoplasm] + 0.0047081 holo_prot_P10507 [mitochondrion] + 0.0047081 holo_prot_P11914 [mitochondrion] + 0.0047081 holo_prot_P35999 [mitochondrion] + 0.0119136 holo_prot_P0CS90 [mitochondrion] + 0.0238272 holo_prot_P38523 [mitochondrion] + 0.0119136 holo_prot_P42949 [mitochondrion] + 0.0119136 holo_prot_Q01852 [mitochondrion] + 0.0119136 holo_prot_Q07914 [mitochondrion] + 0.0119136 holo_prot_P32897 [mitochondrial membrane] + 0.0119136 holo_prot_P39515 [mitochondrial membrane] + 0.0119136 holo_prot_P53220 [mitochondrial membrane] + 0.0119136 holo_prot_Q02776 [mitochondrial membrane] + 0.00497222 holo_prot_P07213 [mitochondrial outer membrane] + 0.00994444 holo_prot_P23644 [mitochondrial outer membrane] + 0.00994444 holo_prot_P33448 [mitochondrial outer membrane] + 0.00497222 holo_prot_P35180 [mitochondrial outer membrane] + 0.00994444 holo_prot_P49334 [mitochondrial outer membrane] + 0.00994444 holo_prot_P53507 [mitochondrial outer membrane] + 0.00994444 holo_prot_P80967 [mitochondrial outer membrane] => 42.08 ADP [mitochondrion] + 42.08 H+ [mitochondrion] + 42.08 phosphate [mitochondrion] + 5.4 PMF [mitochondrion] + prot_presequence [mitochondrion] + holo_prot_P07806 [mitochondrion]
   Genes: TOM5 [YPR133W-A] and TOM6 [YOR045W] and TOM7 [YNL070W] and TOM20 [YGR082W] and TOM22 [YNL131W] and TOM40 [YMR203W] and TOM70 [YNL121C] and TIM17 [YJL143W] and TIM21 [YGR033C] and TIM23 [YNR017W] and TIM50 [YPL063W] and TIM44 [YIL022W] and PAM16 [YJL104W] and PAM18 [YLR008C] and SSC1 [YJR045C] and MGE1 [YOR232W] and MAS1 [YLR163C] and MAS2 [YHR024C] and OCT1 [YKL134C] and VAS1 [YGR094W]

704. holo_prot_P07807 translocation
   6.84 ATP [mitochondrion] + 6.84 H2O [mitochondrion] + 0.9 PMF [mitochondrial intermembrane space] + holo_prot_P07807 [cytoplasm] + 0.0047081 holo_prot_P10507 [mitochondrion] + 0.0047081 holo_prot_P11914 [mitochondrion] + 0.0119136 holo_prot_P0CS90 [mitochondrion] + 0.0238272 holo_prot_P38523 [mitochondrion] + 0.0119136 holo_prot_P42949 [mitochondrion] + 0.0119136 holo_prot_Q01852 [mitochondrion] + 0.0119136 holo_prot_Q07914 [mitochondrion] + 0.0119136 holo_prot_P32897 [mitochondrial membrane] + 0.0119136 holo_prot_P39515 [mitochondrial membrane] + 0.0119136 holo_prot_P53220 [mitochondrial membrane] + 0.0119136 holo_prot_Q02776 [mitochondrial membrane] + 0.00497222 holo_prot_P07213 [mitochondrial outer membrane] + 0.00994444 holo_prot_P23644 [mitochondrial outer membrane] + 0.00994444 holo_prot_P33448 [mitochondrial outer membrane] + 0.00497222 holo_prot_P35180 [mitochondrial outer membrane] + 0.00994444 holo_prot_P49334 [mitochondrial outer membrane] + 0.00994444 holo_prot_P53507 [mitochondrial outer membrane] + 0.00994444 holo_prot_P80967 [mitochondrial outer membrane] => 6.84 ADP [mitochondrion] + 6.84 H+ [mitochondrion] + 6.84 phosphate [mitochondrion] + 0.9 PMF [mitochondrion] + prot_presequence [mitochondrion] + holo_prot_P07807 [mitochondrion]
   Genes: TOM5 [YPR133W-A] and TOM6 [YOR045W] and TOM7 [YNL070W] and TOM20 [YGR082W] and TOM22 [YNL131W] and TOM40 [YMR203W] and TOM70 [YNL121C] and TIM17 [YJL143W] and TIM21 [YGR033C] and TIM23 [YNR017W] and TIM50 [YPL063W] and TIM44 [YIL022W] and PAM16 [YJL104W] and PAM18 [YLR008C] and SSC1 [YJR045C] and MGE1 [YOR232W] and MAS1 [YLR163C] and MAS2 [YHR024C] and DFR1 [YOR236W]

705. apo_prot_P08067 translocation
   7.4 ATP [mitochondrion] + 7.4 H2O [mitochondrion] + 4.5 PMF [mitochondrial intermembrane space] + apo_prot_P08067 [cytoplasm] + 0.00994444 holo_prot_P32839 [mitochondrial membrane] + 0.0047081 holo_prot_P10507 [mitochondrion] + 0.0047081 holo_prot_P11914 [mitochondrion] + 0.0047081 holo_prot_P35999 [mitochondrion] + 0.0119136 holo_prot_P32897 [mitochondrial membrane] + 0.0119136 holo_prot_P39515 [mitochondrial membrane] + 0.0119136 holo_prot_P53220 [mitochondrial membrane] + 0.0119136 holo_prot_Q02776 [mitochondrial membrane] + 0.00497222 holo_prot_P07213 [mitochondrial outer membrane] + 0.00994444 holo_prot_P23644 [mitochondrial outer membrane] + 0.00994444 holo_prot_P33448 [mitochondrial outer membrane] + 0.00497222 holo_prot_P35180 [mitochondrial outer membrane] + 0.00994444 holo_prot_P49334 [mitochondrial outer membrane] + 0.00994444 holo_prot_P53507 [mitochondrial outer membrane] + 0.00994444 holo_prot_P80967 [mitochondrial outer membrane] => 7.4 ADP [mitochondrion] + 7.4 H+ [mitochondrion] + 7.4 phosphate [mitochondrion] + 4.5 PMF [mitochondrion] + apo_prot_P08067 [mitochondrial membrane] + prot_presequence [mitochondrion]
   Genes: TOM5 [YPR133W-A] and TOM6 [YOR045W] and TOM7 [YNL070W] and TOM20 [YGR082W] and TOM22 [YNL131W] and TOM40 [YMR203W] and TOM70 [YNL121C] and TIM17 [YJL143W] and TIM21 [YGR033C] and TIM23 [YNR017W] and TIM50 [YPL063W] and TIM44 [YIL022W] and PAM16 [YJL104W] and PAM18 [YLR008C] and SSC1 [YJR045C] and MGE1 [YOR232W] and BCS1 [YDR375C] and MAS1 [YLR163C] and MAS2 [YHR024C] and OCT1 [YKL134C] and RIP1 [YEL024W]

706. prot_P08067_modification_mm
   [2Fe-2S] iron-sulfur cluster [mitochondrion] + apo_prot_P08067 [mitochondrial membrane] => holo_prot_P08067 [mitochondrial membrane]

707. holo_prot_P08417 translocation
   18.56 ATP [mitochondrion] + 18.56 H2O [mitochondrion] + 3.6 PMF [mitochondrial intermembrane space] + holo_prot_P08417 [cytoplasm] + 0.0047081 holo_prot_P10507 [mitochondrion] + 0.0047081 holo_prot_P11914 [mitochondrion] + 0.0119136 holo_prot_P0CS90 [mitochondrion] + 0.0238272 holo_prot_P38523 [mitochondrion] + 0.0119136 holo_prot_P42949 [mitochondrion] + 0.0119136 holo_prot_Q01852 [mitochondrion] + 0.0119136 holo_prot_Q07914 [mitochondrion] + 0.0119136 holo_prot_P32897 [mitochondrial membrane] + 0.0119136 holo_prot_P39515 [mitochondrial membrane] + 0.0119136 holo_prot_P53220 [mitochondrial membrane] + 0.0119136 holo_prot_Q02776 [mitochondrial membrane] + 0.00497222 holo_prot_P07213 [mitochondrial outer membrane] + 0.00994444 holo_prot_P23644 [mitochondrial outer membrane] + 0.00994444 holo_prot_P33448 [mitochondrial outer membrane] + 0.00497222 holo_prot_P35180 [mitochondrial outer membrane] + 0.00994444 holo_prot_P49334 [mitochondrial outer membrane] + 0.00994444 holo_prot_P53507 [mitochondrial outer membrane] + 0.00994444 holo_prot_P80967 [mitochondrial outer membrane] => 18.56 ADP [mitochondrion] + 18.56 H+ [mitochondrion] + 18.56 phosphate [mitochondrion] + 3.6 PMF [mitochondrion] + prot_presequence [mitochondrion] + holo_prot_P08417 [mitochondrion]
   Genes: TOM5 [YPR133W-A] and TOM6 [YOR045W] and TOM7 [YNL070W] and TOM20 [YGR082W] and TOM22 [YNL131W] and TOM40 [YMR203W] and TOM70 [YNL121C] and TIM17 [YJL143W] and TIM21 [YGR033C] and TIM23 [YNR017W] and TIM50 [YPL063W] and TIM44 [YIL022W] and PAM16 [YJL104W] and PAM18 [YLR008C] and SSC1 [YJR045C] and MGE1 [YOR232W] and MAS1 [YLR163C] and MAS2 [YHR024C] and FUM1 [YPL262W]

708. holo_prot_P08425 translocation
   18.08 ATP [mitochondrion] + 18.08 H2O [mitochondrion] + 1.8 PMF [mitochondrial intermembrane space] + holo_prot_P08425 [cytoplasm] + 0.0047081 holo_prot_P40051 [mitochondrion] + 0.0047081 holo_prot_P10507 [mitochondrion] + 0.0047081 holo_prot_P11914 [mitochondrion] + 0.0119136 holo_prot_P0CS90 [mitochondrion] + 0.0238272 holo_prot_P38523 [mitochondrion] + 0.0119136 holo_prot_P42949 [mitochondrion] + 0.0119136 holo_prot_Q01852 [mitochondrion] + 0.0119136 holo_prot_Q07914 [mitochondrion] + 0.0119136 holo_prot_P32897 [mitochondrial membrane] + 0.0119136 holo_prot_P39515 [mitochondrial membrane] + 0.0119136 holo_prot_P53220 [mitochondrial membrane] + 0.0119136 holo_prot_Q02776 [mitochondrial membrane] + 0.00497222 holo_prot_P07213 [mitochondrial outer membrane] + 0.00994444 holo_prot_P23644 [mitochondrial outer membrane] + 0.00994444 holo_prot_P33448 [mitochondrial outer membrane] + 0.00497222 holo_prot_P35180 [mitochondrial outer membrane] + 0.00994444 holo_prot_P49334 [mitochondrial outer membrane] + 0.00994444 holo_prot_P53507 [mitochondrial outer membrane] + 0.00994444 holo_prot_P80967 [mitochondrial outer membrane] => 18.08 ADP [mitochondrion] + 18.08 H+ [mitochondrion] + 18.08 phosphate [mitochondrion] + 1.8 PMF [mitochondrion] + prot_presequence [mitochondrion] + holo_prot_P08425 [mitochondrion]
   Genes: TOM5 [YPR133W-A] and TOM6 [YOR045W] and TOM7 [YNL070W] and TOM20 [YGR082W] and TOM22 [YNL131W] and TOM40 [YMR203W] and TOM70 [YNL121C] and TIM17 [YJL143W] and TIM21 [YGR033C] and TIM23 [YNR017W] and TIM50 [YPL063W] and TIM44 [YIL022W] and PAM16 [YJL104W] and PAM18 [YLR008C] and SSC1 [YJR045C] and MGE1 [YOR232W] and MAS1 [YLR163C] and MAS2 [YHR024C] and ICP55 [YER078C] and MSF1 [YPR047W]

709. holo_prot_P08525 translocation
   0.76 ATP [mitochondrion] + 0.76 H2O [mitochondrion] + 5.4 PMF [mitochondrial intermembrane space] + holo_prot_P08525 [cytoplasm] + 0.0047081 holo_prot_P10507 [mitochondrion] + 0.0047081 holo_prot_P11914 [mitochondrion] + 0.00994444 holo_prot_P39952 [mitochondrial membrane] + 0.0119136 holo_prot_P32897 [mitochondrial membrane] + 0.0119136 holo_prot_P39515 [mitochondrial membrane] + 0.0119136 holo_prot_P53220 [mitochondrial membrane] + 0.0119136 holo_prot_Q02776 [mitochondrial membrane] + 0.00497222 holo_prot_P07213 [mitochondrial outer membrane] + 0.00994444 holo_prot_P23644 [mitochondrial outer membrane] + 0.00994444 holo_prot_P33448 [mitochondrial outer membrane] + 0.00497222 holo_prot_P35180 [mitochondrial outer membrane] + 0.00994444 holo_prot_P49334 [mitochondrial outer membrane] + 0.00994444 holo_prot_P53507 [mitochondrial outer membrane] + 0.00994444 holo_prot_P80967 [mitochondrial outer membrane] => 0.76 ADP [mitochondrion] + 0.76 H+ [mitochondrion] + 0.76 phosphate [mitochondrion] + 5.4 PMF [mitochondrion] + prot_presequence [mitochondrion] + holo_prot_P08525 [mitochondrial membrane]
   Genes: TOM5 [YPR133W-A] and TOM6 [YOR045W] and TOM7 [YNL070W] and TOM20 [YGR082W] and TOM22 [YNL131W] and TOM40 [YMR203W] and TOM70 [YNL121C] and TIM17 [YJL143W] and TIM21 [YGR033C] and TIM23 [YNR017W] and TIM50 [YPL063W] and TIM44 [YIL022W] and PAM16 [YJL104W] and PAM18 [YLR008C] and SSC1 [YJR045C] and MGE1 [YOR232W] and OXA1 [YER154W] and MAS1 [YLR163C] and MAS2 [YHR024C] and QCR8 [YJL166W]

710. holo_prot_P09368 translocation
   18 ATP [mitochondrion] + 18 H2O [mitochondrion] + 8.1 PMF [mitochondrial intermembrane space] + holo_prot_P09368 [cytoplasm] + 0.0047081 holo_prot_P10507 [mitochondrion] + 0.0047081 holo_prot_P11914 [mitochondrion] + 0.0119136 holo_prot_P0CS90 [mitochondrion] + 0.0238272 holo_prot_P38523 [mitochondrion] + 0.0119136 holo_prot_P42949 [mitochondrion] + 0.0119136 holo_prot_Q01852 [mitochondrion] + 0.0119136 holo_prot_Q07914 [mitochondrion] + 0.0119136 holo_prot_P32897 [mitochondrial membrane] + 0.0119136 holo_prot_P39515 [mitochondrial membrane] + 0.0119136 holo_prot_P53220 [mitochondrial membrane] + 0.0119136 holo_prot_Q02776 [mitochondrial membrane] + 0.00497222 holo_prot_P07213 [mitochondrial outer membrane] + 0.00994444 holo_prot_P23644 [mitochondrial outer membrane] + 0.00994444 holo_prot_P33448 [mitochondrial outer membrane] + 0.00497222 holo_prot_P35180 [mitochondrial outer membrane] + 0.00994444 holo_prot_P49334 [mitochondrial outer membrane] + 0.00994444 holo_prot_P53507 [mitochondrial outer membrane] + 0.00994444 holo_prot_P80967 [mitochondrial outer membrane] => 18 ADP [mitochondrion] + 18 H+ [mitochondrion] + 18 phosphate [mitochondrion] + 8.1 PMF [mitochondrion] + prot_presequence [mitochondrion] + holo_prot_P09368 [mitochondrion]
   Genes: TOM5 [YPR133W-A] and TOM6 [YOR045W] and TOM7 [YNL070W] and TOM20 [YGR082W] and TOM22 [YNL131W] and TOM40 [YMR203W] and TOM70 [YNL121C] and TIM17 [YJL143W] and TIM21 [YGR033C] and TIM23 [YNR017W] and TIM50 [YPL063W] and TIM44 [YIL022W] and PAM16 [YJL104W] and PAM18 [YLR008C] and SSC1 [YJR045C] and MGE1 [YOR232W] and MAS1 [YLR163C] and MAS2 [YHR024C] and PUT1 [YLR142W]

711. L-proline dehydrogenase (No1) (r_0940No1)
   L-proline [mitochondrion] + ubiquinone-6 [mitochondrial membrane] + 8.2919e-06 holo_prot_P09368 [mitochondrion] => 1-pyrroline-5-carboxylate [mitochondrion] + ubiquinol-6 [mitochondrial membrane]
   Genes: PUT1 [YLR142W]

712. holo_prot_P09457 translocation
   7.84 ATP [mitochondrion] + 7.84 H2O [mitochondrion] + 8.1 PMF [mitochondrial intermembrane space] + holo_prot_P09457 [cytoplasm] + 0.0047081 holo_prot_P10507 [mitochondrion] + 0.0047081 holo_prot_P11914 [mitochondrion] + 0.0119136 holo_prot_P0CS90 [mitochondrion] + 0.0238272 holo_prot_P38523 [mitochondrion] + 0.0119136 holo_prot_P42949 [mitochondrion] + 0.0119136 holo_prot_Q01852 [mitochondrion] + 0.0119136 holo_prot_Q07914 [mitochondrion] + 0.0119136 holo_prot_P32897 [mitochondrial membrane] + 0.0119136 holo_prot_P39515 [mitochondrial membrane] + 0.0119136 holo_prot_P53220 [mitochondrial membrane] + 0.0119136 holo_prot_Q02776 [mitochondrial membrane] + 0.00497222 holo_prot_P07213 [mitochondrial outer membrane] + 0.00994444 holo_prot_P23644 [mitochondrial outer membrane] + 0.00994444 holo_prot_P33448 [mitochondrial outer membrane] + 0.00497222 holo_prot_P35180 [mitochondrial outer membrane] + 0.00994444 holo_prot_P49334 [mitochondrial outer membrane] + 0.00994444 holo_prot_P53507 [mitochondrial outer membrane] + 0.00994444 holo_prot_P80967 [mitochondrial outer membrane] => 7.84 ADP [mitochondrion] + 7.84 H+ [mitochondrion] + 7.84 phosphate [mitochondrion] + 8.1 PMF [mitochondrion] + prot_presequence [mitochondrion] + holo_prot_P09457 [mitochondrial membrane]
   Genes: TOM5 [YPR133W-A] and TOM6 [YOR045W] and TOM7 [YNL070W] and TOM20 [YGR082W] and TOM22 [YNL131W] and TOM40 [YMR203W] and TOM70 [YNL121C] and TIM17 [YJL143W] and TIM21 [YGR033C] and TIM23 [YNR017W] and TIM50 [YPL063W] and TIM44 [YIL022W] and PAM16 [YJL104W] and PAM18 [YLR008C] and SSC1 [YJR045C] and MGE1 [YOR232W] and MAS1 [YLR163C] and MAS2 [YHR024C] and ATP5 [YDR298C]

713. holo_prot_P09624 translocation
   19.12 ATP [mitochondrion] + 19.12 H2O [mitochondrion] + 1.8 PMF [mitochondrial intermembrane space] + holo_prot_P09624 [cytoplasm] + 0.0047081 holo_prot_P10507 [mitochondrion] + 0.0047081 holo_prot_P11914 [mitochondrion] + 0.0047081 holo_prot_P35999 [mitochondrion] + 0.0119136 holo_prot_P0CS90 [mitochondrion] + 0.0238272 holo_prot_P38523 [mitochondrion] + 0.0119136 holo_prot_P42949 [mitochondrion] + 0.0119136 holo_prot_Q01852 [mitochondrion] + 0.0119136 holo_prot_Q07914 [mitochondrion] + 0.0119136 holo_prot_P32897 [mitochondrial membrane] + 0.0119136 holo_prot_P39515 [mitochondrial membrane] + 0.0119136 holo_prot_P53220 [mitochondrial membrane] + 0.0119136 holo_prot_Q02776 [mitochondrial membrane] + 0.00497222 holo_prot_P07213 [mitochondrial outer membrane] + 0.00994444 holo_prot_P23644 [mitochondrial outer membrane] + 0.00994444 holo_prot_P33448 [mitochondrial outer membrane] + 0.00497222 holo_prot_P35180 [mitochondrial outer membrane] + 0.00994444 holo_prot_P49334 [mitochondrial outer membrane] + 0.00994444 holo_prot_P53507 [mitochondrial outer membrane] + 0.00994444 holo_prot_P80967 [mitochondrial outer membrane] => 19.12 ADP [mitochondrion] + 19.12 H+ [mitochondrion] + 19.12 phosphate [mitochondrion] + 1.8 PMF [mitochondrion] + prot_presequence [mitochondrion] + holo_prot_P09624 [mitochondrion]
   Genes: TOM5 [YPR133W-A] and TOM6 [YOR045W] and TOM7 [YNL070W] and TOM20 [YGR082W] and TOM22 [YNL131W] and TOM40 [YMR203W] and TOM70 [YNL121C] and TIM17 [YJL143W] and TIM21 [YGR033C] and TIM23 [YNR017W] and TIM50 [YPL063W] and TIM44 [YIL022W] and PAM16 [YJL104W] and PAM18 [YLR008C] and SSC1 [YJR045C] and MGE1 [YOR232W] and MAS1 [YLR163C] and MAS2 [YHR024C] and OCT1 [YKL134C] and LPD1 [YFL018C]

714. holo_prot_P09950 translocation
   21.04 ATP [mitochondrion] + 21.04 H2O [mitochondrion] + 0.9 PMF [mitochondrial intermembrane space] + holo_prot_P09950 [cytoplasm] + 0.0047081 holo_prot_P10507 [mitochondrion] + 0.0047081 holo_prot_P11914 [mitochondrion] + 0.0119136 holo_prot_P0CS90 [mitochondrion] + 0.0238272 holo_prot_P38523 [mitochondrion] + 0.0119136 holo_prot_P42949 [mitochondrion] + 0.0119136 holo_prot_Q01852 [mitochondrion] + 0.0119136 holo_prot_Q07914 [mitochondrion] + 0.0119136 holo_prot_P32897 [mitochondrial membrane] + 0.0119136 holo_prot_P39515 [mitochondrial membrane] + 0.0119136 holo_prot_P53220 [mitochondrial membrane] + 0.0119136 holo_prot_Q02776 [mitochondrial membrane] + 0.00497222 holo_prot_P07213 [mitochondrial outer membrane] + 0.00994444 holo_prot_P23644 [mitochondrial outer membrane] + 0.00994444 holo_prot_P33448 [mitochondrial outer membrane] + 0.00497222 holo_prot_P35180 [mitochondrial outer membrane] + 0.00994444 holo_prot_P49334 [mitochondrial outer membrane] + 0.00994444 holo_prot_P53507 [mitochondrial outer membrane] + 0.00994444 holo_prot_P80967 [mitochondrial outer membrane] => 21.04 ADP [mitochondrion] + 21.04 H+ [mitochondrion] + 21.04 phosphate [mitochondrion] + 0.9 PMF [mitochondrion] + prot_presequence [mitochondrion] + holo_prot_P09950 [mitochondrion]
   Genes: TOM5 [YPR133W-A] and TOM6 [YOR045W] and TOM7 [YNL070W] and TOM20 [YGR082W] and TOM22 [YNL131W] and TOM40 [YMR203W] and TOM70 [YNL121C] and TIM17 [YJL143W] and TIM21 [YGR033C] and TIM23 [YNR017W] and TIM50 [YPL063W] and TIM44 [YIL022W] and PAM16 [YJL104W] and PAM18 [YLR008C] and SSC1 [YJR045C] and MGE1 [YOR232W] and MAS1 [YLR163C] and MAS2 [YHR024C] and HEM1 [YDR232W]